Protoheme biosynthesis in Bradyrhizobium uaiense

Class: Porphyrin-containing compound metabolism. Proteins placed by automatic annotation (unreviewed entries).

Sub-pathway: protoheme from protoporphyrin-IX
Step 1 of 1: protoporphyrin ferrochelatase (EC 4.98.1.1); coproporphyrin ferrochelatase (EC 4.99.1.9). Genes: hemH (FNJ47_29460, A0A6P1BNP7)
  heme b + 2 H(+) = protoporphyrin IX + Fe(2+) [RHEA:22584]
  Fe-coproporphyrin III + 2 H(+) = coproporphyrin III + Fe(2+) [RHEA:49572]
